A KEGG organism pathway
Organism: Methylibium sp. Pch-M (Prokaryotes > Bacteria > Betaproteobacteria > Methylibium)
The steps and any description are KEGG's general ones. This genome's genes are matched to them by orthology.
Only part of this genome's gene assignments is listed here.

## Reactions
  5-Oxopentanoate <=> Glutarate. 5-Oxopentanoate + NAD+ + H2O <=> Glutarate + NADH + H+ (R02401, EC 1.2.1.20). Catalysed by succinate-semialdehyde dehydrogenase / glutarate-semialdehyde dehydrogenase: C1M51_15670.
  Glutaryl-CoA => Crotonoyl-CoA. Glutaryl-CoA + Electron-transferring flavoprotein <=> Crotonoyl-CoA + Reduced electron-transferring flavoprotein + CO2 (R02488, EC 1.3.8.6). Catalysed by glutaryl-CoA dehydrogenase: C1M51_05465.
  Crotonoyl-CoA => (S)-3-Hydroxybutanoyl-CoA. (S)-3-Hydroxybutanoyl-CoA <=> Crotonoyl-CoA + H2O (R03026, EC 4.2.1.17). Catalysed by enoyl-CoA hydratase: C1M51_12100.
  Acetoacetyl-CoA => Acetyl-CoA. 2 Acetyl-CoA <=> CoA + Acetoacetyl-CoA (R00238, EC 2.3.1.9). Catalysed by acetyl-CoA C-acetyltransferase: C1M51_00525, C1M51_06660, C1M51_18280, C1M51_18685.
  Delta1-Piperideine-2-carboxylate => L-Pipecolate. L-Pipecolate + NADP+ <=> Delta1-Piperideine-2-carboxylate + NADPH + H+ (R02203, EC 1.5.1.1). Catalysed by 1-piperideine-2-carboxylate/1-pyrroline-2-carboxylate reductase [NAD(P)H]: C1M51_00665.
  [Dihydrolipoyllysine-residue succinyltransferase] S-glutaryldihydrolipoyllysine => Glutaryl-CoA. Glutaryl-CoA + Enzyme N6-(dihydrolipoyl)lysine <=> CoA + [Dihydrolipoyllysine-residue succinyltransferase] S-glutaryldihydrolipoyllysine (R02571, EC 2.3.1.61). Catalysed by 2-oxoglutarate dehydrogenase E2 component (dihydrolipoamide succinyltransferase): C1M51_17545.
  Enzyme N6-(dihydrolipoyl)lysine => Enzyme N6-(lipoyl)lysine. Enzyme N6-(dihydrolipoyl)lysine + NAD+ <=> Enzyme N6-(lipoyl)lysine + NADH + H+ (R07618, EC 1.8.1.4). Catalysed by dihydrolipoyl dehydrogenase: C1M51_16200, lpdA (C1M51_17070), lpdA (C1M51_17555).
  D-Lysine <=> 6-Amino-2-oxohexanoate. D-Lysine + 2-Oxo acid <=> 6-Amino-2-oxohexanoate + D-Amino acid (R02851, EC 2.6.1.21). Catalysed by D-alanine transaminase: C1M51_10750.
  Delta1-Piperideine-2-carboxylate => L-Pipecolate. L-Pipecolate + NAD+ <=> Delta1-Piperideine-2-carboxylate + NADH + H+ (R02201, EC 1.5.1.1). Catalysed by 1-piperideine-2-carboxylate/1-pyrroline-2-carboxylate reductase [NAD(P)H]: C1M51_00665.
  4-Trimethylammoniobutanal => 4-Trimethylammoniobutanoate. 4-Trimethylammoniobutanal + NAD+ + H2O <=> 4-Trimethylammoniobutanoate + NADH + H+ (R03283, EC 1.2.1.3). Catalysed by aldehyde dehydrogenase (NAD+): C1M51_15225.

Name of this pathway: Lysine degradation - Methylibium sp. Pch-M
KEGG pathway metp00310
Class: Metabolism > Amino acid metabolism
